# Protein modification > phosphorylation > protein serine/threonine phosphatase superfamily > PPP Fe-Zn-dependent phosphatase families > PP4-class phosphatase complex > regulatory component PP4R2L

Organism: Triticum dicoccoides
Source: MapMan bin assignment (PLAZA 5.0)

Genes assigned to this bin (2):
- LOC119328667 (serine/threonine-protein phosphatase 4 regulatory subunit 2-A-like)
- LOC119336774 (serine/threonine-protein phosphatase 4 regulatory subunit 2-like)

Identifier: 18.4.25.1.3.2
Parent bin: Protein modification > phosphorylation > protein serine/threonine phosphatase superfamily > PPP Fe-Zn-dependent phosphatase families > PP4-class phosphatase complex
